# YIPF5
Organism: Homo sapiens

Predicted complexes listed under this subunit:
- YIF1A, YIF1B, YIPF5 [hu.MAP, hu.MAP2]
- CLCN7, TAP1, SLC35F6, YIPF5 [hu.MAP3]
- YIF1A, SLC38A5, SLC39A7, YIPF5 [hu.MAP3]